Pathway: Fatty acid biosynthesis - Pseudoalteromonas espejiana
KEGG pathway pea00061
Organism: Pseudoalteromonas espejiana (Prokaryotes > Bacteria > other Gammaproteobacteria > Pseudoalteromonas)
The steps and any description are KEGG's general ones. This genome's genes are matched to them by orthology.
Class: Metabolism > Lipid metabolism

[Fatty acid biosynthesis, elongation (module M00083, complete in this genome)]
1. Acetyl-[acyl-carrier protein] + Malonyl-[acyl-carrier protein] => Acetoacetyl-[acp]. Acetyl-[acyl-carrier protein] + Malonyl-[acyl-carrier protein] <=> Acetoacetyl-[acp] + CO2 + Acyl-carrier protein (R04355, EC 2.3.1.179, 2.3.1.41). Catalysed by 3-oxoacyl-[acyl-carrier-protein] synthase I: fabB (PESP_a2710); 3-oxoacyl-[acyl-carrier-protein] synthase II: fabF (PESP_a1586).
2. Acetoacetyl-[acp] <=> (3R)-3-Hydroxybutanoyl-[acyl-carrier protein]. (3R)-3-Hydroxybutanoyl-[acyl-carrier protein] + NADP+ <=> Acetoacetyl-[acp] + NADPH + H+ (R04533, EC 1.1.1.100). Catalysed by 3-oxoacyl-[acyl-carrier protein] reductase: fabG (PESP_a1584), fabG (PESP_a1881), PESP_a2833.
3. (3R)-3-Hydroxybutanoyl-[acyl-carrier protein] <=> But-2-enoyl-[acyl-carrier protein]. (3R)-3-Hydroxybutanoyl-[acyl-carrier protein] <=> But-2-enoyl-[acyl-carrier protein] + H2O (R04428, EC 4.2.1.59). Catalysed by 3-hydroxyacyl-[acyl-carrier protein] dehydratase / trans-2-decenoyl-[acyl-carrier protein] isomerase: fabA (PESP_a1919); 3-hydroxyacyl-[acyl-carrier-protein] dehydratase: fabZ (PESP_a2645).
4. But-2-enoyl-[acyl-carrier protein] <=> Butyryl-[acp]. Butyryl-[acp] + NAD+ <=> But-2-enoyl-[acyl-carrier protein] + NADH + H+ (R04429, EC 1.3.1.9). Catalysed by enoyl-[acyl-carrier protein] reductase / trans-2-enoyl-CoA reductase (NAD+): fabV (PESP_a1049).
5. Butyryl-[acp] + Malonyl-[acyl-carrier protein] => 3-Oxohexanoyl-[acp]. Butyryl-[acp] + Malonyl-[acyl-carrier protein] <=> 3-Oxohexanoyl-[acp] + CO2 + Acyl-carrier protein (R04952, EC 2.3.1.179, 2.3.1.41). Catalysed by 3-oxoacyl-[acyl-carrier-protein] synthase I: fabB; 3-oxoacyl-[acyl-carrier-protein] synthase II: fabF.
6. 3-Oxohexanoyl-[acp] <=> (3R)-3-Hydroxyhexanoyl-[acyl-carrier protein]. (3R)-3-Hydroxyhexanoyl-[acyl-carrier protein] + NADP+ <=> 3-Oxohexanoyl-[acp] + NADPH + H+ (R04953, EC 1.1.1.100). Catalysed by 3-oxoacyl-[acyl-carrier protein] reductase: fabG, PESP_a2833.
7. (3R)-3-Hydroxyhexanoyl-[acyl-carrier protein] <=> trans-Hex-2-enoyl-[acp]. (3R)-3-Hydroxyhexanoyl-[acyl-carrier protein] <=> trans-Hex-2-enoyl-[acp] + H2O (R04954, EC 4.2.1.59). Catalysed by 3-hydroxyacyl-[acyl-carrier protein] dehydratase / trans-2-decenoyl-[acyl-carrier protein] isomerase: fabA; 3-hydroxyacyl-[acyl-carrier-protein] dehydratase: fabZ.
8. trans-Hex-2-enoyl-[acp] <=> Hexanoyl-[acp]. Hexanoyl-[acp] + NAD+ <=> trans-Hex-2-enoyl-[acp] + NADH + H+ (R04955, EC 1.3.1.9). Catalysed by enoyl-[acyl-carrier protein] reductase / trans-2-enoyl-CoA reductase (NAD+): fabV.
9. Hexanoyl-[acp] + Malonyl-[acyl-carrier protein] => 3-Oxooctanoyl-[acp]. Hexanoyl-[acp] + Malonyl-[acyl-carrier protein] <=> 3-Oxooctanoyl-[acp] + CO2 + Acyl-carrier protein (R04957, EC 2.3.1.179, 2.3.1.41). Catalysed by 3-oxoacyl-[acyl-carrier-protein] synthase I: fabB; 3-oxoacyl-[acyl-carrier-protein] synthase II: fabF.
10. 3-Oxooctanoyl-[acp] <=> (3R)-3-Hydroxyoctanoyl-[acyl-carrier protein]. (3R)-3-Hydroxyoctanoyl-[acyl-carrier protein] + NADP+ <=> 3-Oxooctanoyl-[acp] + NADPH + H+ (R04536, EC 1.1.1.100). Catalysed by 3-oxoacyl-[acyl-carrier protein] reductase: fabG, PESP_a2833.
11. (3R)-3-Hydroxyoctanoyl-[acyl-carrier protein] <=> trans-Oct-2-enoyl-[acp]. (3R)-3-Hydroxyoctanoyl-[acyl-carrier protein] <=> trans-Oct-2-enoyl-[acp] + H2O (R04537, EC 4.2.1.59). Catalysed by 3-hydroxyacyl-[acyl-carrier protein] dehydratase / trans-2-decenoyl-[acyl-carrier protein] isomerase: fabA; 3-hydroxyacyl-[acyl-carrier-protein] dehydratase: fabZ.
12. trans-Oct-2-enoyl-[acp] <=> Octanoyl-[acp]. Octanoyl-[acp] + NAD+ <=> trans-Oct-2-enoyl-[acp] + NADH + H+ (R04958, EC 1.3.1.9). Catalysed by enoyl-[acyl-carrier protein] reductase / trans-2-enoyl-CoA reductase (NAD+): fabV.
13. Octanoyl-[acp] + Malonyl-[acyl-carrier protein] => 3-Oxodecanoyl-[acp]. Octanoyl-[acp] + Malonyl-[acyl-carrier protein] <=> 3-Oxodecanoyl-[acp] + CO2 + Acyl-carrier protein (R04960, EC 2.3.1.179, 2.3.1.41). Catalysed by 3-oxoacyl-[acyl-carrier-protein] synthase I: fabB; 3-oxoacyl-[acyl-carrier-protein] synthase II: fabF.
14. 3-Oxodecanoyl-[acp] <=> (3R)-3-Hydroxydecanoyl-[acyl-carrier protein]. (3R)-3-Hydroxydecanoyl-[acyl-carrier protein] + NADP+ <=> 3-Oxodecanoyl-[acp] + NADPH (R04534, EC 1.1.1.100). Catalysed by 3-oxoacyl-[acyl-carrier protein] reductase: fabG, PESP_a2833.
15. (3R)-3-Hydroxydecanoyl-[acyl-carrier protein] <=> trans-Dec-2-enoyl-[acp]. (3R)-3-Hydroxydecanoyl-[acyl-carrier protein] <=> trans-Dec-2-enoyl-[acp] + H2O (R04535, EC 4.2.1.59). Catalysed by 3-hydroxyacyl-[acyl-carrier protein] dehydratase / trans-2-decenoyl-[acyl-carrier protein] isomerase: fabA; 3-hydroxyacyl-[acyl-carrier-protein] dehydratase: fabZ.
16. trans-Dec-2-enoyl-[acp] <=> Decanoyl-[acp]. Decanoyl-[acp] + NAD+ <=> trans-Dec-2-enoyl-[acp] + NADH + H+ (R04961, EC 1.3.1.9). Catalysed by enoyl-[acyl-carrier protein] reductase / trans-2-enoyl-CoA reductase (NAD+): fabV.
17. Decanoyl-[acp] + Malonyl-[acyl-carrier protein] => 3-Oxododecanoyl-[acp]. Decanoyl-[acp] + Malonyl-[acyl-carrier protein] <=> 3-Oxododecanoyl-[acp] + CO2 + Acyl-carrier protein (R04963, EC 2.3.1.179, 2.3.1.41). Catalysed by 3-oxoacyl-[acyl-carrier-protein] synthase I: fabB; 3-oxoacyl-[acyl-carrier-protein] synthase II: fabF.
18. 3-Oxododecanoyl-[acp] <=> (3R)-3-Hydroxydodecanoyl-[acyl-carrier protein]. (3R)-3-Hydroxydodecanoyl-[acyl-carrier protein] + NADP+ <=> 3-Oxododecanoyl-[acp] + NADPH + H+ (R04964, EC 1.1.1.100). Catalysed by 3-oxoacyl-[acyl-carrier protein] reductase: fabG, PESP_a2833.
19. (3R)-3-Hydroxydodecanoyl-[acyl-carrier protein] <=> trans-Dodec-2-enoyl-[acp]. (3R)-3-Hydroxydodecanoyl-[acyl-carrier protein] <=> trans-Dodec-2-enoyl-[acp] + H2O (R04965, EC 4.2.1.59). Catalysed by 3-hydroxyacyl-[acyl-carrier protein] dehydratase / trans-2-decenoyl-[acyl-carrier protein] isomerase: fabA; 3-hydroxyacyl-[acyl-carrier-protein] dehydratase: fabZ.
20. trans-Dodec-2-enoyl-[acp] <=> Dodecanoyl-[acyl-carrier protein]. Dodecanoyl-[acyl-carrier protein] + NAD+ <=> trans-Dodec-2-enoyl-[acp] + NADH + H+ (R04724, EC 1.3.1.9). Catalysed by enoyl-[acyl-carrier protein] reductase / trans-2-enoyl-CoA reductase (NAD+): fabV.
21. Dodecanoyl-[acyl-carrier protein] + Malonyl-[acyl-carrier protein] => 3-Oxotetradecanoyl-[acp]. Dodecanoyl-[acyl-carrier protein] + Malonyl-[acyl-carrier protein] <=> 3-Oxotetradecanoyl-[acp] + CO2 + Acyl-carrier protein (R04726, EC 2.3.1.179, 2.3.1.41). Catalysed by 3-oxoacyl-[acyl-carrier-protein] synthase I: fabB; 3-oxoacyl-[acyl-carrier-protein] synthase II: fabF.
22. 3-Oxotetradecanoyl-[acp] <=> (3R)-3-Hydroxytetradecanoyl-[acyl-carrier protein]. (3R)-3-Hydroxytetradecanoyl-[acyl-carrier protein] + NADP+ <=> 3-Oxotetradecanoyl-[acp] + NADPH + H+ (R04566, EC 1.1.1.100). Catalysed by 3-oxoacyl-[acyl-carrier protein] reductase: fabG, PESP_a2833.
23. (3R)-3-Hydroxytetradecanoyl-[acyl-carrier protein] <=> trans-Tetradec-2-enoyl-[acp]. (3R)-3-Hydroxytetradecanoyl-[acyl-carrier protein] <=> trans-Tetradec-2-enoyl-[acp] + H2O (R04568, EC 4.2.1.59). Catalysed by 3-hydroxyacyl-[acyl-carrier protein] dehydratase / trans-2-decenoyl-[acyl-carrier protein] isomerase: fabA; 3-hydroxyacyl-[acyl-carrier-protein] dehydratase: fabZ.
24. trans-Tetradec-2-enoyl-[acp] <=> Tetradecanoyl-[acp]. Tetradecanoyl-[acp] + NAD+ <=> trans-Tetradec-2-enoyl-[acp] + NADH + H+ (R04966, EC 1.3.1.9). Catalysed by enoyl-[acyl-carrier protein] reductase / trans-2-enoyl-CoA reductase (NAD+): fabV.
25. Tetradecanoyl-[acp] + Malonyl-[acyl-carrier protein] => 3-Oxohexadecanoyl-[acp]. Tetradecanoyl-[acp] + Malonyl-[acyl-carrier protein] <=> 3-Oxohexadecanoyl-[acp] + CO2 + Acyl-carrier protein (R04968, EC 2.3.1.179, 2.3.1.41). Catalysed by 3-oxoacyl-[acyl-carrier-protein] synthase I: fabB; 3-oxoacyl-[acyl-carrier-protein] synthase II: fabF.
26. 3-Oxohexadecanoyl-[acp] <=> (3R)-3-Hydroxypalmitoyl-[acyl-carrier protein]. (3R)-3-Hydroxypalmitoyl-[acyl-carrier protein] + NADP+ <=> 3-Oxohexadecanoyl-[acp] + NADPH + H+ (R04543, EC 1.1.1.100). Catalysed by 3-oxoacyl-[acyl-carrier protein] reductase: fabG, PESP_a2833.
27. (3R)-3-Hydroxypalmitoyl-[acyl-carrier protein] <=> trans-Hexadec-2-enoyl-[acp]. (3R)-3-Hydroxypalmitoyl-[acyl-carrier protein] <=> trans-Hexadec-2-enoyl-[acp] + H2O (R04544, EC 4.2.1.59). Catalysed by 3-hydroxyacyl-[acyl-carrier protein] dehydratase / trans-2-decenoyl-[acyl-carrier protein] isomerase: fabA; 3-hydroxyacyl-[acyl-carrier-protein] dehydratase: fabZ.
28. trans-Hexadec-2-enoyl-[acp] <=> Hexadecanoyl-[acp]. Hexadecanoyl-[acp] + NAD+ <=> trans-Hexadec-2-enoyl-[acp] + NADH + H+ (R04969, EC 1.3.1.9). Catalysed by enoyl-[acyl-carrier protein] reductase / trans-2-enoyl-CoA reductase (NAD+): fabV.

[Fatty acid biosynthesis, initiation (module M00082, complete in this genome)]
1. Acetyl-CoA <=> Malonyl-CoA. ATP + Acetyl-CoA + HCO3- <=> ADP + Orthophosphate + Malonyl-CoA (R00742, EC 6.4.1.2). Catalysed by acetyl-CoA carboxylase, biotin carboxylase subunit: accC (PESP_a3552); acetyl-CoA carboxylase carboxyl transferase subunit alpha: accA (PESP_a2628); acetyl-CoA carboxylase carboxyl transferase subunit beta: accD (PESP_a2700); acetyl-CoA carboxylase biotin carboxyl carrier protein: accB (PESP_a3553).
2. Malonyl-CoA => Malonyl-[acyl-carrier protein]. Malonyl-CoA + Acyl-carrier protein <=> CoA + Malonyl-[acyl-carrier protein] (R01626, EC 2.3.1.39). Catalysed by [acyl-carrier-protein] S-malonyltransferase: fabD (PESP_a1583).
3. From the substrate of step 1: Acetyl-CoA => Acetyl-[acyl-carrier protein]. Reaction R01624. No gene is listed for this step.
4. Acetyl-[acyl-carrier protein] + Malonyl-[acyl-carrier protein] => Acetoacetyl-[acp]. Reaction R04355 (fabB, fabF), as in step 1 of module M00083.
  Alternative to steps 3-4: Acetyl-CoA + Malonyl-[acyl-carrier protein] => Acetoacetyl-[acp]. Acetyl-CoA + Malonyl-[acyl-carrier protein] <=> Acetoacetyl-[acp] + CoA + CO2 (R10707, EC 2.3.1.180). Catalysed by 3-oxoacyl-[acyl-carrier-protein] synthase III: fabH (PESP_b0551); acetoacetyl-[acyl-carrier protein] synthase: PESP_a1714.

[Further reactions]
  Hexadecanoic acid => Palmitoyl-CoA. ATP + Hexadecanoic acid + CoA <=> AMP + Palmitoyl-CoA + Diphosphate (R01280, EC 6.2.1.3). Catalysed by long-chain-fatty-acid---CoA ligase: fadD (PESP_a3125), fadD (PESP_b0788).
  Acyl-[acyl-carrier protein] + Malonyl-[acyl-carrier protein] => 3-Oxoacyl-[acyl-carrier protein]. Acyl-[acyl-carrier protein] + Malonyl-[acyl-carrier protein] <=> 3-Oxoacyl-[acyl-carrier protein] + CO2 + Acyl-carrier protein (R02768, EC 2.3.1.179, 2.3.1.41). Catalysed by 3-oxoacyl-[acyl-carrier-protein] synthase I: fabB; 3-oxoacyl-[acyl-carrier-protein] synthase II: fabF.
  3-Oxoacyl-[acyl-carrier protein] <=> (3R)-3-Hydroxyacyl-[acyl-carrier protein]. (3R)-3-Hydroxyacyl-[acyl-carrier protein] + NADP+ <=> 3-Oxoacyl-[acyl-carrier protein] + NADPH + H+ (R02767, EC 1.1.1.100). Catalysed by 3-oxoacyl-[acyl-carrier protein] reductase: fabG, PESP_a2833.
  (3R)-3-Hydroxyacyl-[acyl-carrier protein] <=> trans-2,3-Dehydroacyl-[acyl-carrier protein]. (3R)-3-Hydroxyacyl-[acyl-carrier protein] <=> trans-2,3-Dehydroacyl-[acyl-carrier protein] + H2O (R10208, EC 4.2.1.59). Catalysed by 3-hydroxyacyl-[acyl-carrier protein] dehydratase / trans-2-decenoyl-[acyl-carrier protein] isomerase: fabA; 3-hydroxyacyl-[acyl-carrier-protein] dehydratase: fabZ.
  trans-2,3-Dehydroacyl-[acyl-carrier protein] <=> Acyl-[acyl-carrier protein]. Acyl-[acyl-carrier protein] + NAD+ <=> trans-2,3-Dehydroacyl-[acyl-carrier protein] + NADH + H+ (R01403, EC 1.3.1.9). Catalysed by enoyl-[acyl-carrier protein] reductase / trans-2-enoyl-CoA reductase (NAD+): fabV.
  Hexadecanoyl-[acp] + Malonyl-[acyl-carrier protein] => 3-Oxostearoyl-[acp]. Hexadecanoyl-[acp] + Malonyl-[acyl-carrier protein] <=> 3-Oxostearoyl-[acp] + Acyl-carrier protein + CO2 (R07762, EC 2.3.1.179, 2.3.1.41). Catalysed by 3-oxoacyl-[acyl-carrier-protein] synthase I: fabB; 3-oxoacyl-[acyl-carrier-protein] synthase II: fabF.
  3-Oxostearoyl-[acp] <=> (3R)-3-Hydroxyoctadecanoyl-[acyl-carrier protein]. 3-Oxostearoyl-[acp] + NADPH + H+ <=> (3R)-3-Hydroxyoctadecanoyl-[acyl-carrier protein] + NADP+ (R07763, EC 1.1.1.100). Catalysed by 3-oxoacyl-[acyl-carrier protein] reductase: fabG, PESP_a2833.
  (3R)-3-Hydroxyoctadecanoyl-[acyl-carrier protein] <=> (2E)-Octadecenoyl-[acp]. (3R)-3-Hydroxyoctadecanoyl-[acyl-carrier protein] <=> (2E)-Octadecenoyl-[acp] + H2O (R07764, EC 2.3.1.-, 4.2.1.-). Catalysed by 3-hydroxyacyl-[acyl-carrier-protein] dehydratase: fabZ.
  trans-Dec-2-enoyl-[acp] <=> cis-Dec-3-enoyl-[acp] (R07639, EC 5.3.3.14). Catalysed by 3-hydroxyacyl-[acyl-carrier protein] dehydratase / trans-2-decenoyl-[acyl-carrier protein] isomerase: fabA.
  Long-chain fatty acid => Long-chain acyl-CoA. ATP + Long-chain fatty acid + CoA <=> AMP + Diphosphate + Long-chain acyl-CoA (R00390, EC 6.2.1.3). Catalysed by long-chain-fatty-acid---CoA ligase: fadD.

[Other genes on the map]
  acpP (PESP_a1585): acyl carrier protein [K02078]

[Modules complete in this genome]
  beta-Oxidation, acyl-CoA synthesis (M00086)
  Fatty acid biosynthesis, initiation (M00082)
  Fatty acid biosynthesis, elongation (M00083)
